Organism: Natrialba magadii ATCC 43099, genome GCF_000025625.1 (Euryarchaeota); 5 of 8 orthologous groups of one pathway present.

- UbiE, Ubiquinone/menaquinone biosynthesis C-methylase UbiE/MenG (COG2226): NMAG_RS00660 (WP_004213517.1, 225 aa), NMAG_RS04410 (WP_004216712.1, 247 aa), NMAG_RS04645 (WP_004216779.1, 269 aa), NMAG_RS04850 (WP_004216847.1, 213 aa), NMAG_RS05110 (WP_004216922.1, 248 aa), NMAG_RS05725 (WP_004217082.1, 259 aa), NMAG_RS06625 (WP_004268051.1, 207 aa), NMAG_RS07440 (WP_004217401.1, 212 aa), NMAG_RS09190 (WP_004267530.1, 226 aa), NMAG_RS11585 (WP_004215442.1, 290 aa), NMAG_RS11825 (WP_004215383.1, 187 aa), NMAG_RS12225 (WP_004215264.1, 210 aa), NMAG_RS13620 (WP_004214865.1, 235 aa), NMAG_RS15570 (WP_004216018.1, 275 aa), NMAG_RS16015 (WP_004215915.1, 209 aa), NMAG_RS17865 (WP_004266983.1, 184 aa), NMAG_RS17995 (WP_004267010.1, 245 aa)
- CypX, Cytochrome P450 (COG2124; EC 1.14.14.46): NMAG_RS09440 (WP_004267480.1, 525 aa)
  a C2-C8-saturated long-chain fatty acyl-[ACP] + 2 reduced [flavodoxin] + 3 O2 = 6-carboxyhexanoyl-[ACP] + a fatty aldehyde + 2 oxidized [flavodoxin] + 3 H2O + 3 H(+)
- BioF, 7-keto-8-aminopelargonate synthetase (COG0156; EC 2.3.1.47): NMAG_RS03445 (WP_004216494.1, 411 aa)
  6-carboxyhexanoyl-[ACP] + L-alanine + H(+) = (8S)-8-amino-7-oxononanoate + holo-[ACP] + CO2
- BioA, Adenosylmethionine-8-amino-7-oxononanoate aminotransferase (COG0161; EC 2.6.1.62): NMAG_RS03950 (WP_004216603.1, 470 aa), NMAG_RS12125 (WP_004215296.1, 443 aa), NMAG_RS18085 (WP_004214220.1, 448 aa)
  (8S)-8-amino-7-oxononanoate + S-adenosyl-L-methionine = S-adenosyl-4-methylsulfanyl-2-oxobutanoate + (7R,8S)-7,8-diammoniononanoate
- BirA2, Biotin-protein ligase (COG0340; EC 6.3.4.15): NMAG_RS05170 (WP_004216935.1, 315 aa)
  biotin + L-lysyl-[protein] + ATP = N(6)-biotinyl-L-lysyl-[protein] + AMP + diphosphate + H(+)
Not found in this genome: BioW (COG1424), BioD (COG0132), BioB (COG0502)

Pathway or system: Biotin biosynthesis.
